Organism: Micromonas commoda
Source: MapMan bin assignment (PLAZA 5.0)

Genes assigned to this bin (1):
- MCO01G238

MapMan bin: Cellular respiration > tricarboxylic acid cycle > succinate dehydrogenase complex > assembly > flavinylation factor (SDHAF2)
Identifier: 2.3.6.2.1
Parent bin: Cellular respiration > tricarboxylic acid cycle > succinate dehydrogenase complex > assembly
